One subsystem of Gut microbiome atlas model msp_1023, a genome-scale metabolic model of unclassified Candidatus Gastranaerophilales (metagenomic species pangenome msp_1023): 12 reactions.
The model file names no subsystems; reactions are grouped by the subsystem or pathway that their identifiers have in BiGG, VMH, KEGG or MetaCyc, so a group may be only a fragment of its pathway.

- H2O + Chitobiose → 2 N-Acetyl-D-glucosamine in the cytosol. Hexosaminidase (EC 3.2.1.52), no gene assigned.
- D-Glucosamine1-phosphate ⇌ D-Glucosamine phosphate in the cytosol. D-Glucosamine 1-phosphate 1,6-phosphomutase (EC 5.4.2.10, 5.4.2.2), no gene assigned.
- Acetyl-CoA + D-Glucosamine1-phosphate → CoA + H+ + N-Acetyl-D-glucosamine1-phosphate in the cytosol. Acetyl-CoA:D-glucosamine-1-phosphate N-acetyltransferase (EC 2.3.1.157, 2.3.1.4), no gene assigned.
- UTP + N-Acetyl-D-glucosamine1-phosphate ⇌ PPi + UDP-N-acetylglucosamine in the cytosol. UTP:N-acetyl-alpha-D-glucosamine-1-phosphate uridylyltransferase (EC 2.7.7.23), no gene assigned.
- UDP-N-acetylglucosamine ⇌ UDP-N-acetyl-D-mannosamine in the cytosol. UDP-N-acetyl-D-glucosamine 2-epimerase (EC 5.1.3.14), no gene assigned.
- H2O + UDP-N-acetyl-D-mannosamine → UDP + N-Acetyl-D-mannosamine in the cytosol. rxn01953 (EC 3.1.4.-, 5.1.3.14), no gene assigned.
- UDP-N-acetylglucosamine + Phosphoenolpyruvate ⇌ Phosphate + H+ + UDP-N-acetylglucosamine enolpyruvate in the cytosol. Phosphoenolpyruvate:UDP-N-acetyl-D-glucosamine (EC 2.5.1.7), no gene assigned.
- NADH + H+ + UDP-N-acetylglucosamine enolpyruvate → NAD + UDP-MurNAc in the cytosol. UDP-N-acetylmuramate:NADP+ oxidoreductase (EC 1.1.1.158), no gene assigned.
- NADPH + H+ + UDP-N-acetylglucosamine enolpyruvate → NADP + UDP-MurNAc in the cytosol. UDP-N-acetylmuramate:NADP+ oxidoreductase (EC 1.1.1.158), no gene assigned.
- H2O + MurNAc 6-phosphate → D-Lactate + N-Acetyl-D-glucosamine 6-phosphate in the cytosol. N-acetylmuramate 6-phosphate hydrolase (EC 4.2.1.126), no gene assigned.
- H2O + N-Acetyl-D-glucosamine 6-phosphate → Acetate + D-Glucosamine phosphate in the cytosol. N-Acetyl-D-glucosamine-6-phosphate amidohydrolase (EC 3.5.1.25), no gene assigned.
- N-Acetyl-D-glucosamine 6-phosphate ⇌ N-Acetylmannosamine 6-phosphate in the cytosol. N-Acetyl-D-glucosamine 6-phosphate 2-epimerase (EC 5.1.3.9), no gene assigned.

Subsystem: Amino sugar and nucleotide sugar metabolism